Organism: Saccharum spontaneum
Source: MapMan bin assignment (PLAZA 5.0)

Genes assigned to this bin (3):
- Sspon.06G0011910-2B
- Sspon.06G0011910-3C
- Sspon.06G0011910-1A

MapMan bin: DNA damage response > base excision repair (BER) > apurinic/apyrimidinic (AP) endonuclease activities > AP-endonuclease (APE1)
Identifier: 14.5.10.1
Parent bin: DNA damage response > base excision repair (BER) > apurinic/apyrimidinic (AP) endonuclease activities
